Pyruvate metabolism in Pseudarthrobacter sulfonivorans Ar51
Subsystem of EMBL GEMs Pseudarthrobacter sulfonivorans Ar51, a genome-scale metabolic model of Pseudarthrobacter sulfonivorans Ar51. It holds 10 reactions and 8 genes.
The model file names no subsystems; reactions are grouped by the subsystem or pathway that their identifiers have in BiGG, VMH, KEGG or MetaCyc, so a group may be only a fragment of its pathway.

1. Acetate kinase, EC 2.7.2.15
   Acetate + ATP ⇌ Acetyl phosphate + ADP  (cytosol)
   Genes: WP_058931427.1

2. Phosphotransacetylase, EC 2.3.1.8
   Acetyl-CoA + Phosphate ⇌ Acetyl phosphate + CoA  (cytosol)
   Genes: WP_058931422.1

3. Acetyl-CoA synthetase, EC 6.2.1.1
   Acetate + ATP + CoA → Acetyl-CoA + AMP + Diphosphate  (cytosol)
   Genes: WP_058932965.1

4. Acetaldehyde dehydrogenase (acetylating), EC 1.2.1.10
   Acetaldehyde + CoA + NAD+ ⇌ Acetyl-CoA + H+ + NADH  (cytosol)
   Genes: WP_058929214.1 or WP_058931780.1

5. Aldose reductase (acetol)
   Acetol + H+ + NADPH → (S)-Propane-1,2-diol + NADP+  (cytosol)

6. (S)-Malate:(acceptor) oxidoreductase, EC 1.1.5.4
   FAD + L-Malate → FADH2 + Oxaloacetate  (cytosol)
   Genes: WP_058932068.1

7. Lactate racemase, EC 5.1.2.1
   L-Lactate ⇌ D-Lactate  (cytosol)

8. Pyruvate Oxidase (2)
   H+ + H2O + 1.5 O2 + Phosphate + Pyruvate → Acetyl phosphate + CO2 + 2 Hydrogen peroxide  (cytosol)
   Genes: WP_058928976.1

9. Alcohol dehydrogenase  reverse rxn  acetaldehyde   ethanol, EC 1.1.1.71
   Acetaldehyde + H+ + NADH → Ethanol + NAD+  (cytosol)
   Genes: WP_058933007.1

10. Alcohol dehydrogenase (ethanol), EC 1.1.1.71
   Ethanol + NAD+ ⇌ Acetaldehyde + H+ + NADH  (cytosol)
   Genes: WP_058929214.1 or WP_058933007.1